AGORA2 Fusobacterium nucleatum subsp vincentii 3 1 36A2: Pyrimidine catabolism
Organism: Fusobacterium nucleatum subsp vincentii 3 1 36A2
4 reactions and 5 genes.

1. dCMP deaminase irreversible (DCMPDAi)
   dCMP + H2O + H+ -> dUMP + Ammonium  (cytosol)
   Genes: 68766.4.peg.293

2. NAD dependent dihydoorotic acid dehydrogenase (DHORDnad)
   (S)-dihydroorotate + NAD+ -> H+ + NADH + Orotate  (cytosol)
   Genes: 469604.7.1975_11.peg or 469604.7.1976_10.peg

3. DUTP Diphosphatase (DUTPDP), EC 3.6.1.-, 3.6.1.23, 3.6.1.9
   dUTP + H2O -> dUMP + H+ + Diphosphate  (cytosol)
   Genes: 68766.4.peg.1132

4. P1,P4-Bis(5-nucleosyl)-tetraphosphate nucleotidohydrolase (UP4GH), EC 3.6.1.17
   H2O + P1,P4-Bis(5-uridyl) tetraphosphate; UppppU <-> 2 H+ + UMP + UTP  (cytosol)
   Genes: 68766.4.peg.331

Genes: 68766.4.peg.293, 469604.7.1975_11.peg, 469604.7.1976_10.peg, 68766.4.peg.1132, 68766.4.peg.331